A KEGG organism pathway
Organism: Sulfurimonas paralvinellae (Prokaryotes > Bacteria > Campylobacterota > Sulfurimonas)
Projected from a reference pathway through KEGG orthologs, so not all of it need apply to this organism.

Reaction sequence 1 (genes listed for only part of it)
1. 2-Oxoglutarate + Enzyme N6-(lipoyl)lysine => [Dihydrolipoyllysine-residue succinyltransferase] S-succinyldihydrolipoyllysine. Reaction R00621 then R03316 or R01700. No gene is listed for this step.
2. [Dihydrolipoyllysine-residue succinyltransferase] S-succinyldihydrolipoyllysine <=> Succinyl-CoA + Enzyme N6-(dihydrolipoyl)lysine. Reaction R02570. No gene is listed for this step.
3. Enzyme N6-(dihydrolipoyl)lysine <=> Enzyme N6-(lipoyl)lysine. Enzyme N6-(dihydrolipoyl)lysine + NAD+ <=> Enzyme N6-(lipoyl)lysine + NADH + H+ (R07618, EC 1.8.1.4). Catalysed by dihydrolipoyl dehydrogenase: FM071_05580.
- Alternative to steps 1-2: 2-Oxoglutarate <=> Succinyl-CoA. 2 Reduced ferredoxin + Succinyl-CoA + CO2 + 2 H+ <=> 2 Oxidized ferredoxin + 2-Oxoglutarate + CoA (R01197, EC 1.2.7.11, 1.2.7.3). Catalysed by 2-oxoglutarate/2-oxoacid ferredoxin oxidoreductase subunit alpha: FM071_05160; 2-oxoglutarate/2-oxoacid ferredoxin oxidoreductase subunit beta: FM071_05155; 2-oxoglutarate ferredoxin oxidoreductase subunit delta: FM071_05165; 2-oxoglutarate ferredoxin oxidoreductase subunit gamma: oorC (FM071_05150).
4. Succinyl-CoA <=> Succinate. ATP + Succinate + CoA <=> ADP + Orthophosphate + Succinyl-CoA (R00405, EC 6.2.1.5). Catalysed by succinyl-CoA synthetase alpha subunit: sucD (FM071_05170); succinyl-CoA synthetase beta subunit: sucC (FM071_05175).
5. Succinate <=> Fumarate. Quinone + Succinate <=> Hydroquinone + Fumarate (R02164, EC 1.3.5.1). Catalysed by succinate dehydrogenase flavoprotein subunit: FM071_00245, sdhA (FM071_04570); succinate dehydrogenase iron-sulfur subunit: sdhB (FM071_04565); succinate dehydrogenase cytochrome b subunit: FM071_04560.
6. Fumarate <=> (S)-Malate. (S)-Malate <=> Fumarate + H2O (R01082, EC 4.2.1.2). Catalysed by fumarate hydratase, class II: fumC (FM071_05180).
7. (S)-Malate <=> Oxaloacetate. (S)-Malate + NAD+ <=> Oxaloacetate + NADH + H+ (R00342, EC 1.1.1.37). Catalysed by malate dehydrogenase: mdh (FM071_05185).

Reaction sequence 2
1. Pyruvate + Thiamin diphosphate => 2-(alpha-Hydroxyethyl)thiamine diphosphate. Pyruvate + Thiamin diphosphate <=> 2-(alpha-Hydroxyethyl)thiamine diphosphate + CO2 (R00014, EC 1.2.4.1). Catalysed by pyruvate dehydrogenase E1 component subunit alpha: FM071_05595; pyruvate dehydrogenase E1 component subunit beta: FM071_05590.
2. 2-(alpha-Hydroxyethyl)thiamine diphosphate + Enzyme N6-(lipoyl)lysine <=> [Dihydrolipoyllysine-residue acetyltransferase] S-acetyldihydrolipoyllysine + Thiamin diphosphate (R03270, EC 1.2.4.1). Catalysed by pyruvate dehydrogenase E1 component subunit alpha: FM071_05595; pyruvate dehydrogenase E1 component subunit beta: FM071_05590.
3. [Dihydrolipoyllysine-residue acetyltransferase] S-acetyldihydrolipoyllysine <=> Acetyl-CoA + Enzyme N6-(dihydrolipoyl)lysine. Acetyl-CoA + Enzyme N6-(dihydrolipoyl)lysine <=> CoA + [Dihydrolipoyllysine-residue acetyltransferase] S-acetyldihydrolipoyllysine (R02569, EC 2.3.1.12). Catalysed by pyruvate dehydrogenase E2 component (dihydrolipoyllysine-residue acetyltransferase): FM071_05585.
- Alternative to steps 1-3: Pyruvate => Acetyl-CoA. Pyruvate + CoA + NAD+ <=> Acetyl-CoA + CO2 + NADH + H+ (R00209, EC 1.2.1.104). Catalysed by pyruvate dehydrogenase E1 component subunit alpha: FM071_05595; pyruvate dehydrogenase E1 component subunit beta: FM071_05590; dihydrolipoyl dehydrogenase: FM071_05580; pyruvate dehydrogenase E2 component (dihydrolipoyllysine-residue acetyltransferase): FM071_05585. Alternatively: 2 Reduced ferredoxin + Acetyl-CoA + CO2 + 2 H+ <=> 2 Oxidized ferredoxin + Pyruvate + CoA (R01196, EC 1.2.7.11). Catalysed by 2-oxoglutarate/2-oxoacid ferredoxin oxidoreductase subunit alpha: FM071_05160; 2-oxoglutarate/2-oxoacid ferredoxin oxidoreductase subunit beta: FM071_05155. Alternatively: Pyruvate + CoA + Oxidized flavodoxin <=> Acetyl-CoA + CO2 + Reduced flavodoxin (R10866, EC 1.2.8.1). Catalysed by pyruvate synthase (flavodoxin) subunit A: FM071_09310; pyruvate synthase (flavodoxin) subunit B: FM071_09305; pyruvate synthase (flavodoxin) subunit C: FM071_09320; pyruvate synthase (flavodoxin) subunit D: FM071_09315.
4. Enzyme N6-(dihydrolipoyl)lysine <=> Enzyme N6-(lipoyl)lysine. Reaction R07618 (FM071_05580), as in step 3 of reaction sequence 1.

Reaction sequence 3 (genes listed for only part of it)
1. Acetyl-CoA + Oxaloacetate <=> Citrate. Reaction R00351. No gene is listed for this step.
2. Citrate <=> Isocitrate. Citrate <=> cis-Aconitate + H2O (R01325, EC 4.2.1.3). Catalysed by aconitate hydratase 2 / 2-methylisocitrate dehydratase: acnB (FM071_05220). Then: Isocitrate <=> cis-Aconitate + H2O (R01900, EC 4.2.1.3). Catalysed by aconitate hydratase 2 / 2-methylisocitrate dehydratase: acnB. Alternatively: Citrate <=> Isocitrate (R01324, EC 4.2.1.3). Catalysed by aconitate hydratase 2 / 2-methylisocitrate dehydratase: acnB.
3. Isocitrate => 2-Oxoglutarate. Isocitrate + NADP+ <=> Oxalosuccinate + NADPH + H+ (R01899, EC 1.1.1.42). Catalysed by isocitrate dehydrogenase: FM071_05190. Then: Oxalosuccinate <=> 2-Oxoglutarate + CO2 (R00268, EC 1.1.1.42). Catalysed by isocitrate dehydrogenase: FM071_05190. Alternatively: Isocitrate + NADP+ <=> 2-Oxoglutarate + CO2 + NADPH + H+ (R00267, EC 1.1.1.42). Catalysed by isocitrate dehydrogenase: FM071_05190.
4. 2-Oxoglutarate + Enzyme N6-(lipoyl)lysine => [Dihydrolipoyllysine-residue succinyltransferase] S-succinyldihydrolipoyllysine. Reaction R00621 then R03316 or R01700. No gene is listed for this step.
5. [Dihydrolipoyllysine-residue succinyltransferase] S-succinyldihydrolipoyllysine <=> Succinyl-CoA + Enzyme N6-(dihydrolipoyl)lysine. Reaction R02570. No gene is listed for this step.
6. Enzyme N6-(dihydrolipoyl)lysine <=> Enzyme N6-(lipoyl)lysine. Reaction R07618 (FM071_05580), as in step 3 of reaction sequence 1.
- Alternative to steps 4-5: 2-Oxoglutarate <=> Succinyl-CoA. Reaction R01197 (FM071_05160, FM071_05155, FM071_05165, oorC), as in the alternative to steps 1-2 of reaction sequence 1.
7. Succinyl-CoA <=> Succinate. Reaction R00405 (sucD, sucC), as in step 4 of reaction sequence 1.
8. Succinate <=> Fumarate. Reaction R02164 (FM071_00245, sdhA, sdhB, FM071_04560), as in step 5 of reaction sequence 1.
9. Fumarate <=> (S)-Malate. Reaction R01082 (fumC), as in step 6 of reaction sequence 1.
10. (S)-Malate <=> Oxaloacetate. Reaction R00342 (mdh), as in step 7 of reaction sequence 1.

Further reactions
- Acetyl-CoA + Oxaloacetate <=> Citrate. ATP + Citrate + CoA <=> ADP + Orthophosphate + Acetyl-CoA + Oxaloacetate (R00352, EC 2.3.3.8). Catalysed by ATP-citrate lyase alpha-subunit: FM071_07485; ATP-citrate lyase beta-subunit: FM071_07490.
- Oxaloacetate => Phosphoenolpyruvate. ATP + Oxaloacetate <=> ADP + Phosphoenolpyruvate + CO2 (R00341, EC 4.1.1.49). Catalysed by phosphoenolpyruvate carboxykinase (ATP): pckA (FM071_02025).
- Pyruvate => Oxaloacetate. ATP + Pyruvate + HCO3- <=> ADP + Orthophosphate + Oxaloacetate (R00344, EC 6.4.1.1). Catalysed by pyruvate carboxylase subunit A: FM071_06585; pyruvate carboxylase subunit B: FM071_06520.

Name of this pathway: Citrate cycle (TCA cycle) - Sulfurimonas paralvinellae
KEGG pathway spal00020
Class: Metabolism > Carbohydrate metabolism

The citrate cycle (TCA cycle, Krebs cycle) is an important aerobic pathway for the final steps of the oxidation of carbohydrates and fatty acids. The cycle starts with acetyl-CoA, the activated form of acetate, derived from glycolysis and pyruvate oxidation for carbohydrates and from beta oxidation of fatty acids. The two-carbon acetyl group in acetyl-CoA is transferred to the four-carbon compound of oxaloacetate to form the six-carbon compound of citrate. In a series of reactions two carbons in citrate are oxidized to CO2 and the reaction pathway supplies NADH for use in the oxidative phosphorylation and other metabolic processes. The pathway also supplies important precursor metabolites including 2-oxoglutarate. At the end of the cycle the remaining four-carbon part is transformed back to oxaloacetate. According to the genome sequence data, many organisms seem to lack genes for the full cycle, but contain genes for specific segments.

Modules complete in this genome
- Citrate cycle, second carbon oxidation, 2-oxoglutarate => oxaloacetate (M00011)
- Gluconeogenesis, oxaloacetate => fructose-6P (M00003)
- Pyruvate oxidation, pyruvate => acetyl-CoA (M00307)
